RNA polymerase - Pseudoalteromonas spongiae
KEGG pathway pspo03020
Organism: Pseudoalteromonas spongiae (Prokaryotes > Bacteria > other Gammaproteobacteria > Pseudoalteromonas)
Projected from a reference pathway through KEGG orthologs, so not all of it need apply to this organism.
Class: Genetic Information Processing > Transcription

Genes:
* rpoB (PSPO_a0141): DNA-directed RNA polymerase subunit beta [K03043; EC 2.7.7.6]
* rpoC (PSPO_a0143): DNA-directed RNA polymerase subunit beta' [K03046; EC 2.7.7.6]
* rpoA (PSPO_a0121): DNA-directed RNA polymerase subunit alpha [K03040; EC 2.7.7.6]
* rpoZ (PSPO_a0516): DNA-directed RNA polymerase subunit omega [K03060; EC 2.7.7.6]
